Organism: Winkia neuii BV029A5. Proteins placed by automatic annotation (unreviewed entries).

Sub-pathway: IMP from hypoxanthine
Step 1 of 1: hypoxanthine phosphoribosyltransferase (EC 2.4.2.8). Genes: HMPREF9240_01348 (K0ZED5)
  IMP + diphosphate = hypoxanthine + 5-phospho-alpha-D-ribose 1-diphosphate [RHEA:17973]
  GMP + diphosphate = guanine + 5-phospho-alpha-D-ribose 1-diphosphate [RHEA:25424]

Pathway: IMP biosynthesis via salvage pathway (purine metabolism) in Winkia neuii BV029A5.
